Organism: Pandoraea terrae. Proteins placed by automatic annotation (unreviewed entries).

Member: ribonucleoside-diphosphate reductase (EC 1.17.4.1). Genes: PTE30175_04609 (A0A5E4YR09), PTE30175_04610 (A0A5E4YSG6)
  a 2'-deoxyribonucleoside 5'-diphosphate + [thioredoxin]-disulfide + H2O = a ribonucleoside 5'-diphosphate + [thioredoxin]-dithiol [RHEA:23252]

Pathway: DNA replication (genetic information processing) in Pandoraea terrae.
